Cellular respiration > glycolysis > cytosolic glycolysis > phosphofructokinase activities > ATP-dependent phosphofructokinase
Carpinus fangiana, MapMan bin assignment (PLAZA 5.0)

Identifier: 2.1.1.1.1
Parent bin: Cellular respiration > glycolysis > cytosolic glycolysis > phosphofructokinase activities

Genes assigned to this bin (3):
- Cfa013577
- Cfa003151
- Cfa013390
